# Phagosome - Platalea leucorodia (Eurasian spoonbill)
KEGG pathway plec04145
Organism: Platalea leucorodia (Eurasian spoonbill) (Eukaryotes > Animals > Birds > Pelecaniformes)
Derived from the reference map by orthology, which does not show that the pathway is active here.
Only part of this genome's gene assignments is listed here.
Class: Cellular Processes > Transport and catabolism

Interactions and regulation (reference wiring, genes placed by orthology)
  The complex of EEA1 + RAB5A/RAB5B binds PIK3C3/LOC309601922.
  The complex of DYNC1I2/DYNC1I1 + RILP binds TUBB6 group (TUBB6, TUBB3, TUBB1, TUBB, LOC309597808, LOC309598939, LOC309598959).

Genes
  LOC309601922 (309601922): phosphatidylinositol 3-kinase [K00914; EC 2.7.1.137]
  PIK3C3 (309602639): phosphatidylinositol 3-kinase [K00914; EC 2.7.1.137]
  PIK3CA (309594466): phosphatidylinositol-4,5-bisphosphate 3-kinase catalytic subunit alpha/beta/delta [K00922; EC 2.7.1.153]
  PIK3CB (309594651): phosphatidylinositol-4,5-bisphosphate 3-kinase catalytic subunit alpha/beta/delta [K00922; EC 2.7.1.153]
  PIK3CD (309598441): phosphatidylinositol-4,5-bisphosphate 3-kinase catalytic subunit alpha/beta/delta [K00922; EC 2.7.1.153]
  LOC309599726 (309599726): cathepsin L [K01365; EC 3.4.22.15]
  CTSL (309603051): cathepsin L [K01365; EC 3.4.22.15]
  LOC309600645 (309600645): cathepsin S [K01368; EC 3.4.22.27]
  LOC309600646 (309600646): cathepsin S [K01368; EC 3.4.22.27]
  ATP6V1H (309597560): V-type H+-transporting ATPase subunit H [K02144]
  ATP6V1B1 (309592123): V-type H+-transporting ATPase subunit B [K02147]
  LOC309602028 (309602028): V-type H+-transporting ATPase subunit B [K02147]
  LOC309602664 (309602664): V-type H+-transporting ATPase subunit B [K02147]
  ATP6V1E1 (309588605): V-type H+-transporting ATPase subunit E [K02150]
  ATP6V0E2 (309590042): V-type H+-transporting ATPase subunit e [K02153]
  ATP6V0E1 (309596322): V-type H+-transporting ATPase subunit e [K02153]
  ATP6V0A4 (309590148): V-type H+-transporting ATPase subunit a [K02154]
  TCIRG1 (309593495): V-type H+-transporting ATPase subunit a [K02154]
  ATP6V0A2 (309596446): V-type H+-transporting ATPase subunit a [K02154]
  ATP6V0A1 (309600052): V-type H+-transporting ATPase subunit a [K02154]
  LOC309590456 (309590456): phosphoinositide-3-kinase regulatory subunit alpha/beta/delta [K02649]
  PIK3R2 (309599550): phosphoinositide-3-kinase regulatory subunit alpha/beta/delta [K02649]
  LOC309601995 (309601995): phosphoinositide-3-kinase regulatory subunit alpha/beta/delta [K02649]
  PIK3R1 (309602384): phosphoinositide-3-kinase regulatory subunit alpha/beta/delta [K02649]
  C3 (309601144): complement component 3 [K03990]
  LOC309592479 (309592479): toll-like receptor 1 [K05398]
  ITGB1 (309594922): integrin beta 1 [K05719]
  SYK (309602724): spleen tyrosine kinase [K05855; EC 2.7.10.2]
  CD36 (309589480): CD36 antigen [K06259]
  ITGB2 (309591843): integrin beta 2 [K06464]
  ITGA2 (309602947): integrin alpha 2 [K06481]
  ITGAV (309591157): integrin alpha V [K06487]
  ITGB3 (309599943): integrin beta 3 [K06493]
  LAMP1 (309587143): lysosomal-associated membrane protein 1/2 [K06528]
  LAMP2 (309595945): lysosomal-associated membrane protein 1/2 [K06528]
  PLA2R1 (309591259): mannose receptor, C type [K06560]
  LOC309594118 (309594118): mannose receptor, C type [K06560]
  LOC309598899 (309598899): mannose receptor, C type [K06560]
  LOC309598910 (309598910): mannose receptor, C type [K06560]
  MRC2 (309599825): mannose receptor, C type [K06560]
  LOC309601230 (309601230): C-type lectin domain family 4 member L/M [K06563]
  ITGB5 (309591729): integrin beta 5 [K06588]
  TUBB6 (309589771): tubulin beta [K07375]
  TUBB3 (309593994): tubulin beta [K07375]
  TUBB1 (309597021): tubulin beta [K07375]
  LOC309597808 (309597808): tubulin beta [K07375]
  LOC309598939 (309598939): tubulin beta [K07375]
  LOC309598959 (309598959): tubulin beta [K07375]
  TUBB (309601120): tubulin beta [K07375]
  RAB5A (309586977): Ras-related protein Rab-5A [K07887]
  RAB5B (309600368): Ras-related protein Rab-5B [K07888]
  CYBA (309594562): cytochrome b-245, alpha polypeptide [K08009]
  NCF2 (309590306): neutrophil cytosolic factor 2 [K08010]
  BECN1 (309600037): beclin [K08334]
  GABARAPL1 (309589509): GABA(A) receptor-associated protein [K08341]
  GABARAPL2 (309594419): GABA(A) receptor-associated protein [K08341]
  ATG3 (309586912): ubiquitin-like-conjugating enzyme ATG3 [K08343]
  STX7 (309587595): syntaxin 7 [K08488]
  SNAP23 (309593592): synaptosomal-associated protein 23 [K08508]
  VAMP7 (309595861): vesicle-associated membrane protein 7 [K08515]
  LOC309588949 (309588949): pulmonary surfactant-associated protein A [K10067]
  LOC309597897 (309597897): ficolin [K10104]
  LOC309592324 (309592324): toll-like receptor 6 [K10169]
  DYNC1I2 (309591012): dynein cytoplasmic 1 intermediate chain [K10415]
  DYNC1I1 (309597551): dynein cytoplasmic 1 intermediate chain [K10415]
  DYNLRB2 (309594294): dynein light chain roadblock-type [K10419]
  DYNLRB1 (309597024): dynein light chain roadblock-type [K10419]
  DYNLT3 (309586869): dynein light chain Tctex-type 1/3 [K10420]
  DYNLT1 (309588432): dynein light chain Tctex-type 1/3 [K10420]
  ANPEP (309595149): aminopeptidase N [K11140; EC 3.4.11.2]
  HGS (309597401): hepatocyte growth factor-regulated tyrosine kinase substrate [K12182]
  EEA1 (309589776): early endosome antigen 1 [K12478]
  NOS1 (309596749): nitric-oxide synthase, brain [K13240; EC 1.14.13.39]
  RILP (309598091): Rab-interacting lysosomal protein [K13883]
  SCARB1 (309596636): scavenger receptor class B, member 1 [K13885]
  THBS1 (309593497): thrombospondin 1 [K16857]
  ATG16L1 (309593930): autophagy-related protein 16-1 [K17890]
  RUBCN (309594269): run domain Beclin-1 interacting and cysteine-rich containing protein [K19330]
  RABGEF1 (309598132): Rab5 GDP/GTP exchange factor [K20131]
  OSBPL1A (309591480): oxysterol-binding protein-related protein 1/2 [K20174]
  OSBPL2 (309597143): oxysterol-binding protein-related protein 1/2 [K20174]
  VPS11 (309599377): vacuolar protein sorting-associated protein 11 [K20179]
  VPS16 (309592515): vacuolar protein sorting-associated protein 16 [K20180]
  VPS18 (309593086): vacuolar protein sorting-associated protein 18 [K20181]
  VPS33A (309596609): vacuolar protein sorting-associated protein 33A [K20182]
  VPS39 (309593268): Vam6/Vps39-like protein vacuolar protein sorting-associated protein 39 [K20183]
  VPS41 (309586645): vacuolar protein sorting-associated protein 41 [K20184]
  MON1A (309595411): vacuolar fusion protein MON1 [K20195]
  LOC309601382 (309601382): vacuolar fusion protein MON1 [K20195]
  CYBB (309603487): NADPH oxidase 2 [K21421; EC 1.-.-.-]
  HVCN1 (309596775): voltage-gated hydrogen channel 1 [K22644]
  LOC309596833 (309596833): bactericidal permeability-increasing protein [K25374]
  CCZ1 (309591050): vacuolar fusion protein CCZ1, animal type [K27045]
